# Photosynthesis > photophosphorylation > photosystem II > assembly > assembly factor (Psb32)

Organism: Triticum aestivum
Source: MapMan bin assignment (PLAZA 5.0)

Genes assigned to this bin (2):
- LOC123055054 (UPF0603 protein OsI_019212, chloroplastic)
- LOC123132131 (UPF0603 protein OsI_019212, chloroplastic)

Identifier: 1.1.1.3.12
Parent bin: Photosynthesis > photophosphorylation > photosystem II > assembly
